Organism: Cucumis sativus
Source: MapMan bin assignment (MapMan store resource 536)

Genes assigned to this bin (1):
- csav3_1g041220

MapMan bin: Coenzyme metabolism > prenylquinone biosynthesis > ubiquinone biosynthesis > accessory protein activities > accessory protein (COQ9)
Identifier: 7.8.3.5.3
Parent bin: Coenzyme metabolism > prenylquinone biosynthesis > ubiquinone biosynthesis > accessory protein activities
